Mesotoga_infera (FreilichLab/Supplementary_methanogenesis): Glutathione metabolism
Organism: Mesotoga infera
3 reactions and 9 genes.
The model file names no subsystems; reactions are grouped by the subsystem or pathway that their identifiers have in BiGG, VMH, KEGG or MetaCyc, so a group may be only a fragment of its pathway.

1. Glutathione:hydrogen-peroxide oxidoreductase (rxn00205_c0), EC 1.11.1.9
   H2O2 + 2 GSH → Oxidized glutathione + 2 H2O  (cytosol_0)
   Genes: fig_6666666_929605_peg_2642

2. glutathione gamma glutamylaminopeptidase (rxn00350_c0), EC 2.3.2.2, 3.4.19.13
   GSH + H2O ⇌ Cys-Gly + L-Glutamate  (cytosol_0)
   Genes: fig_6666666_929605_peg_1690 or fig_6666666_929605_peg_2748 or fig_6666666_929605_peg_1692

3. L cysteinylglycine dipeptidase (rxn00650_c0), EC 3.4.11.1, 3.4.11.2, 3.4.11.23
   Cys-Gly + H2O ⇌ L-Cysteine + Glycine  (cytosol_0)
   Genes: fig_6666666_929605_peg_1433 or fig_6666666_929605_peg_168 or fig_6666666_929605_peg_1564 or fig_6666666_929605_peg_1449 or fig_6666666_929605_peg_328